Phospholipid metabolism in Cryobacterium tagatosivorans

Class: Lipid metabolism. Proteins placed by automatic annotation (unreviewed entries).

Other members. Genes: E3O23_07605 (A0A4R8UEP3), pgsA (E3O23_01560, A0A4R8UIK4)
